UMP biosynthesis via de novo pathway in Xylanibacillus composti

Class: Pyrimidine metabolism. Proteins placed by automatic annotation (unreviewed entries).

Sub-pathway: (S)-dihydroorotate from bicarbonate
Step 1 of 3: carbamoyl-phosphate synthase (glutamine-hydrolyzing) (EC 6.3.5.5); glutaminase (EC 3.5.1.2). Genes: pyrAA (XYCOK13_07540, A0A8J4H1M9)
  hydrogencarbonate + L-glutamine + 2 ATP + H2O = carbamoyl phosphate + L-glutamate + 2 ADP + phosphate + 2 H(+) [RHEA:18633]
  L-glutamine + H2O = L-glutamate + NH4(+) [RHEA:15889]
Step 1 of 3: carbamoyl-phosphate synthase (glutamine-hydrolyzing) (EC 6.3.5.5); carbamoyl-phosphate synthase (ammonia) (EC 6.3.4.16). Genes: pyrAB (XYCOK13_07530, A0A8J4H2V8)
  hydrogencarbonate + L-glutamine + 2 ATP + H2O = carbamoyl phosphate + L-glutamate + 2 ADP + phosphate + 2 H(+) [RHEA:18633]
  hydrogencarbonate + NH4(+) + 2 ATP = carbamoyl phosphate + 2 ADP + phosphate + 2 H(+) [RHEA:18029]
Step 2 of 3: aspartate carbamoyltransferase (EC 2.1.3.2). Genes: pyrB (XYCOK13_07560, A0A8J4H1Y8)
  carbamoyl phosphate + L-aspartate = N-carbamoyl-L-aspartate + phosphate + H(+) [RHEA:20013]
Step 3 of 3: dihydroorotase (EC 3.5.2.3). Genes: pyrC (XYCOK13_07550, A0A8J4H1X3)
  (S)-dihydroorotate + H2O = N-carbamoyl-L-aspartate + H(+) [RHEA:24296]

Sub-pathway: orotate from (S)-dihydroorotate (NAD(+) route)
Step 1 of 1: dihydroorotate dehydrogenase (NAD(+)) (EC 1.3.1.14). Genes: XYCOK13_39320 (A0A8J4H8S2)
  (S)-dihydroorotate + NAD(+) = orotate + NADH + H(+) [RHEA:13513]

Sub-pathway: orotate from (S)-dihydroorotate (quinone route)
Step 1 of 1: dihydroorotate dehydrogenase (quinone) (EC 1.3.5.2); dihydroorotate dehydrogenase (NAD(+)) (EC 1.3.1.14). Genes: pyrD (XYCOK13_10550, A0A8J4H2G8)
  (S)-dihydroorotate + a quinone = orotate + a quinol [RHEA:30187]
  (S)-dihydroorotate + NAD(+) = orotate + NADH + H(+) [RHEA:13513]

Sub-pathway: UMP from orotate
Step 1 of 2: orotate phosphoribosyltransferase (EC 2.4.2.10). Genes: pyrE (XYCOK13_07510, A0A8J4M1J7)
  orotidine 5'-phosphate + diphosphate = orotate + 5-phospho-alpha-D-ribose 1-diphosphate [RHEA:10380]
Step 2 of 2: orotidine-5'-phosphate decarboxylase (EC 4.1.1.23). Genes: pyrF (XYCOK13_07520, A0A8J4H3C0)
  orotidine 5'-phosphate + H(+) = UMP + CO2 [RHEA:11596]
